Clusters of the STRING functional association network
Organism: Methylococcus capsulatus str. Bath
Each line gives the genes, then the name.

MCA_RS00600, MCA_RS02015, MCA_RS02020, MCA_RS02025, MCA_RS02030, MCA_RS02035, MCA_RS02040, MCA_RS02045, MCA_RS02865, MCA_RS16210, MCA_RS03205, MCA_RS08880 -> Mixed, incl. Protein of unknown function (DUF3313), and Fatty acid cis-trans isomerase
MCA_RS02025, MCA_RS02030, MCA_RS02035, MCA_RS02040, MCA_RS02045 -> Mixed, incl. Protein of unknown function (DUF3313), and Lysin motif
MCA_RS00600, MCA_RS02865, MCA_RS16210, MCA_RS03205, MCA_RS08880 -> Mixed, incl. Fatty acid cis-trans isomerase, and AI-2E family transporter
MCA_RS06355, MCA_RS06360, MCA_RS06365, MCA_RS06370, MCA_RS06375, MCA_RS06380 -> Mixed, incl. Ami_2, and Phosphorus-oxygen lyase activity
MCA_RS03005, MCA_RS03010, MCA_RS03165, MCA_RS03170, MCA_RS03175, tpm, MCA_RS03930, MCA_RS03935, MCA_RS04200, rdgC, MCA_RS04210, MCA_RS04915 -> Mixed, incl. L,D-transpeptidase catalytic domain, and LonB-like, AAA domain
MCA_RS03165, MCA_RS03170, MCA_RS03175, tpm, MCA_RS03930, MCA_RS03935, MCA_RS04915 -> Mixed, incl. L,D-transpeptidase catalytic domain, and Ysc84 actin-binding domain
MCA_RS03005, MCA_RS03010, MCA_RS04200, rdgC, MCA_RS04210 -> L,D-transpeptidase catalytic domain, and LonB-like, AAA domain
MCA_RS02555, MCA_RS02560, MCA_RS02565, MCA_RS08350, MCA_RS08355, MCA1698, MCA1699, nhaD, MCA_RS08455, mltB, cmoA, fur, MCA_RS13645, MCA_RS13650, MCA_RS13655, cmoB -> Mostly uncharacterized, incl. tRNA wobble uridine modification, and Flavodoxin-like
MCA_RS02555, MCA_RS02560, MCA_RS02565, MCA_RS08455, mltB, cmoA, MCA_RS13645, MCA_RS13650, MCA_RS13655, cmoB -> Mixed, incl. tRNA wobble uridine modification, and Zinc-binding dehydrogenase
cmoA, MCA_RS13645, MCA_RS13650, MCA_RS13655, cmoB -> tRNA wobble uridine modification, and Zinc-binding dehydrogenase
MCA_RS02555, MCA_RS02560, MCA_RS02565, MCA_RS08455, mltB -> Mixed, incl. Putative zinc- or iron-chelating domain, and Aminoglycan catabolic process
MCA_RS08350, MCA_RS08355, MCA1698, MCA1699, nhaD, fur -> Mixed, incl. Flavodoxin-like, and Ferric-uptake regulator
MCA_RS02435, phhB, MCA_RS02445, MCA_RS02450, MCA0500, MCA_RS02735, MCA_RS02740, MCA_RS02745, rbbA, MCA0556, MCA_RS02760, MCA_RS02765, MCA_RS04325, MCA_RS07695, MCA_RS07700, MCA_RS07705, MCA_RS07710, MCA_RS07715, MCA_RS10370, MCA_RS10375, MCA_RS10625, MCA_RS10630, MCA_RS10635, MCA_RS10640, MCA_RS10645, MCA_RS12075, MCA_RS16575, MCA2463, MCA_RS15070, MCA_RS15075, MCA_RS15080, MCA_RS15085, MCA_RS15090, MCA_RS15095, hemW -> Mixed, incl. ATP-binding cassette (ABC) transporter complex, and ABC-2 family transporter protein
MCA_RS02435, phhB, MCA_RS02445, MCA_RS02450, MCA0500, MCA_RS02735, MCA_RS02740, MCA_RS02745, rbbA, MCA0556, MCA_RS02760, MCA_RS02765, MCA_RS04325, MCA_RS07695, MCA_RS07700, MCA_RS07705, MCA_RS07710, MCA_RS07715, MCA_RS10370, MCA_RS10375, MCA_RS15070, MCA_RS15075, MCA_RS15080, MCA_RS15085, MCA_RS15090, MCA_RS15095, hemW -> Mixed, incl. ATP-binding cassette (ABC) transporter complex, and ABC-2 family transporter protein
MCA_RS02735, MCA_RS02740, MCA_RS02745, rbbA, MCA0556, MCA_RS02760, MCA_RS02765, MCA_RS07695, MCA_RS07700, MCA_RS07705, MCA_RS07710, MCA_RS07715, MCA_RS10370, MCA_RS10375, MCA_RS15070, MCA_RS15075, MCA_RS15080, MCA_RS15085, MCA_RS15090, MCA_RS15095, hemW -> Mixed, incl. ATP-binding cassette (ABC) transporter complex, and ABC-2 family transporter protein
MCA_RS07695, MCA_RS07700, MCA_RS07705, MCA_RS07710, MCA_RS07715, MCA_RS15070, MCA_RS15075, MCA_RS15080, MCA_RS15085, MCA_RS15090, MCA_RS15095, hemW -> Mixed, incl. ABC-2 family transporter protein, and Domain of unknown function DUF4340
MCA_RS15080, MCA_RS15085, MCA_RS15090, MCA_RS15095, hemW -> Mixed, incl. HemN, C-terminal, and ABC-2 family transporter protein
MCA_RS07695, MCA_RS07700, MCA_RS07705, MCA_RS07710, MCA_RS07715 -> Mixed, incl. ABC-2 family transporter protein, and Domain of unknown function DUF4340
MCA_RS02735, MCA_RS02740, MCA_RS02745, rbbA, MCA_RS02760 -> ABC-2 family transporter protein, and Six-hairpin glycosidase superfamily
hflK, hflC, ftsH-1, miaA, ftsH-2, hflX, MCA_RS15255, MCA_RS15260, MCA_RS15265 -> Band 7 domain, and Peptidase M41
MCA_RS02435, phhB, MCA_RS02445, MCA_RS02450, MCA0500, MCA_RS04325 -> Mixed, incl. Mss4-like superfamily, and Diol metabolic process
hflK, hflC, ftsH-1, ftsH-2 -> Band 7 domain, and Peptidase M41
MCA_RS10625, MCA_RS10630, MCA_RS10635, MCA_RS10640, MCA_RS10645 -> Mixed, incl. MacB, ATP-binding domain, and ABC3 transporter permease protein domain
MCA_RS00790, ppiD, MCA_RS02640, MCA_RS03715, MCA_RS03725, MCA_RS03730, MCA0756, MCA_RS03745, sugE, MCA_RS16630, MCA1629, MCA_RS08010, MCA_RS08015, MCA_RS08020, MCA2874, MCA_RS14070, MCA_RS14075, MCA_RS14080, ttcA, MCA_RS14100, MCA_RS14525, MCA_RS14530, MCA_RS14540, MCA_RS14545, MCA_RS14550, MCA_RS14555, MCA_RS15105, MCA3082, MCA_RS15115, MCA_RS15120, MCA_RS15125, MCA_RS15130, MCA_RS15135 -> Mostly uncharacterized, incl. Von Willebrand factor A-like domain superfamily, and PmbA/TldA metallopeptidase domain 1
MCA_RS00790, ppiD, MCA_RS02640, MCA1629, MCA_RS08010, MCA_RS08015, MCA_RS08020, MCA_RS14525, MCA_RS14530, MCA_RS14540, MCA_RS14545, MCA_RS14550, MCA_RS14555, MCA_RS15105, MCA3082, MCA_RS15115, MCA_RS15120, MCA_RS15125, MCA_RS15130, MCA_RS15135 -> Mixed, incl. Von Willebrand factor A-like domain superfamily, and EamA domain
MCA_RS00790, ppiD, MCA_RS02640, MCA1629, MCA_RS08010, MCA_RS08015, MCA_RS08020, MCA_RS15105, MCA3082, MCA_RS15115, MCA_RS15120, MCA_RS15125, MCA_RS15130, MCA_RS15135 -> Mixed, incl. Von Willebrand factor A-like domain superfamily, and Mechanosensitive ion channel
MCA_RS15115, MCA_RS15120, MCA_RS15125, MCA_RS15130, MCA_RS15135 -> Von Willebrand factor A-like domain superfamily, and Transmembrane helix
MCA1629, MCA_RS08010, MCA_RS08015, MCA_RS08020, MCA_RS15105 -> Mixed, incl. Mechanosensitive ion channel
MCA_RS14525, MCA_RS14530, MCA_RS14540, MCA_RS14545, MCA_RS14550, MCA_RS14555 -> Mixed, incl. EamA domain, and DDE transposase sub-family
MCA_RS03715, MCA_RS03725, MCA_RS03730, MCA0756, MCA_RS03745, sugE, MCA_RS16630, MCA2874, MCA_RS14070, MCA_RS14075, MCA_RS14080, ttcA, MCA_RS14100 -> Mixed, incl. PmbA/TldA metallopeptidase domain 1, and PP-loop family
MCA_RS03725, MCA_RS03730, MCA0756, MCA_RS03745, sugE -> PmbA/TldA metallopeptidase domain 1, and Small multidrug resistance protein
MCA2874, MCA_RS14070, MCA_RS14075, MCA_RS14080, ttcA, MCA_RS14100 -> Mixed, incl. PP-loop family, and Hydrolase activity, hydrolyzing O-glycosyl compounds
MCA_RS01700, MCA_RS02100, MCA_RS02105, MCA_RS02110, MCA_RS02115, MCA_RS02120, MCA0429, MCA_RS02135, MCA_RS02145, MCA_RS02150, MCA_RS03955, MCA_RS04620, MCA_RS05255, MCA_RS05390, MCA_RS05835, MCA_RS05840, MCA_RS05845, hppA, MCA_RS05855, MCA_RS05860, MCA_RS05865, MCA_RS05870, MCA_RS08710, MCA1771, MCA1773, MCA_RS08720, MCA_RS08725, MCA_RS09360, MCA_RS10290, MCA_RS10295, MCA_RS10565, MCA2176, MCA_RS10650, MCA_RS10655, MCA2179, MCA_RS10670, MCA_RS10675, MCA_RS10680, MCA2393, ccp, MCA_RS11750, MCA2398, MCA_RS16310, MCA_RS11770, MCA_RS11775, MCA_RS11785, MCA_RS11790, MCA_RS11795, MCA_RS12480, mopE, MCA_RS12690, MCA2591, MCA_RS12695, MCA_RS12745, MCA_RS12860, cbbQ, cbbO -> Mixed, incl. Cytochrome c-like domain, and Multiheme cytochrome superfamily
MCA_RS01700, MCA_RS02100, MCA_RS02105, MCA_RS02110, MCA_RS02115, MCA_RS02120, MCA0429, MCA_RS02135, MCA_RS02145, MCA_RS02150, MCA_RS03955, MCA_RS04620, MCA_RS05255, MCA_RS05390, MCA_RS05835, MCA_RS05840, MCA_RS05845, hppA, MCA_RS05855, MCA_RS05860, MCA_RS05865, MCA_RS05870, MCA_RS08710, MCA1771, MCA1773, MCA_RS08720, MCA_RS08725, MCA_RS09360, MCA_RS10290, MCA_RS10295, MCA_RS10565, MCA_RS10670, MCA2393, ccp, MCA_RS11750, MCA2398, MCA_RS16310, MCA_RS11770, MCA_RS11775, MCA_RS11785, MCA_RS11790, MCA_RS11795, mopE, MCA_RS12690, MCA2591, MCA_RS12695, MCA_RS12745, MCA_RS12860, cbbQ, cbbO -> Mixed, incl. Cytochrome c-like domain, and Multiheme cytochrome superfamily
MCA_RS01700, MCA_RS02100, MCA_RS02105, MCA_RS02110, MCA_RS02115, MCA_RS02120, MCA_RS03955, MCA_RS04620, MCA_RS05255, MCA_RS05390, MCA_RS05835, MCA_RS05840, MCA_RS05845, hppA, MCA_RS05855, MCA_RS05860, MCA_RS05865, MCA_RS05870, MCA_RS08710, MCA1771, MCA1773, MCA_RS08720, MCA_RS08725, MCA_RS09360, MCA_RS10290, MCA_RS10295, MCA_RS10565, MCA_RS10670, MCA_RS11795, mopE, MCA_RS12690, MCA2591, MCA_RS12695, MCA_RS12745, MCA_RS12860 -> Mixed, incl. Cytochrome c-like domain, and Multiheme cytochrome superfamily
MCA_RS02100, MCA_RS02105, MCA_RS02110, MCA_RS02115, MCA_RS02120, MCA_RS03955, MCA_RS04620, MCA_RS05255, MCA_RS05390, MCA_RS05835, MCA_RS05840, MCA_RS05845, hppA, MCA_RS05855, MCA_RS05860, MCA_RS05865, MCA_RS05870, MCA_RS09360, MCA_RS10290, MCA_RS10295, MCA_RS10565, MCA_RS10670, MCA_RS11795, MCA_RS12745, MCA_RS12860 -> Mixed, incl. Cytochrome c, and Multiheme cytochrome superfamily
MCA_RS02100, MCA_RS02105, MCA_RS02110, MCA_RS02115, MCA_RS02120, MCA_RS04620, MCA_RS05255, MCA_RS05835, MCA_RS05840, MCA_RS05845, hppA, MCA_RS05855, MCA_RS05860, MCA_RS05865, MCA_RS05870, MCA_RS09360, MCA_RS10565, MCA_RS10670, MCA_RS11795, MCA_RS12745 -> Mixed, incl. Cytochrome c, and Multiheme cytochrome superfamily
MCA_RS04620, MCA_RS05255, MCA_RS05835, MCA_RS05840, MCA_RS05845, hppA, MCA_RS05855, MCA_RS05860, MCA_RS05865, MCA_RS05870, MCA_RS09360, MCA_RS10565, MCA_RS10670, MCA_RS11795, MCA_RS12745 -> Cytochrome c, and Ferritin-like superfamily
MCA_RS04620, MCA_RS05255, MCA_RS05835, MCA_RS05840, MCA_RS05845, MCA_RS09360, MCA_RS10565, MCA_RS10670, MCA_RS11795, MCA_RS12745 -> Cytochrome c, and Cytochrome complex
MCA_RS04620, MCA_RS05255, MCA_RS05835, MCA_RS05840, MCA_RS05845 -> Cytochrome C oxidase, cbb3-type, subunit III , and Cytochrome complex
